Organism: Arabidopsis halleri
Source: PlantRegMap
Method: promoter scan with the factor's binding motif, no further support

Genes with the motif in their promoter (524):
Araha.0034s0003, Araha.0070s0003, Araha.0111s0003, Araha.0295s0002, Araha.0299s0002, Araha.0310s0006, Araha.0330s0006, Araha.0337s0001, Araha.0363s0010, Araha.0387s0003, Araha.0393s0001, Araha.0396s0002, Araha.0407s0002, Araha.0518s0004, Araha.0550s0009, Araha.0550s0048, Araha.0572s0004, Araha.0620s0015, Araha.0626s0001, Araha.0626s0012, Araha.0754s0002, Araha.0765s0002, Araha.0767s0004, Araha.0769s0005, Araha.0858s0006,
Araha.0879s0002, Araha.0881s0016, Araha.0887s0009, Araha.0889s0005, Araha.0971s0015, Araha.10079s0010, Araha.10129s0002, Araha.10230s0015, Araha.10305s0001, Araha.10305s0002, Araha.10310s0006, Araha.10415s0009, Araha.10452s0001, Araha.10499s0001, Araha.10499s0009, Araha.10590s0008, Araha.10683s0005, Araha.1084s0057, Araha.1084s0058, Araha.10851s0001, Araha.10862s0002, Araha.1089s0013, Araha.1089s0014, Araha.10959s0005, Araha.10973s0002,
Araha.11097s0002, Araha.11126s0007, Araha.11127s0005, Araha.11209s0003, Araha.1138s0014, Araha.1138s0015, Araha.11551s0022, Araha.1164s0005, Araha.11658s0003, Araha.1167s0001, Araha.11756s0041, Araha.11756s0089, Araha.11756s0157, Araha.11756s0292, Araha.11756s0377, Araha.11825s0007, Araha.11828s0004, Araha.11828s0010, Araha.11900s0002, Araha.1192s0004, Araha.12291s0003, Araha.12291s0004, Araha.12291s0006, Araha.12348s0005, Araha.12485s0002,
Araha.12494s0005, Araha.12521s0001, Araha.12526s0001, Araha.1252s0017, Araha.1254s0002, Araha.1254s0003, Araha.12581s0005, Araha.12632s0007, Araha.12632s0008, Araha.12666s0018, Araha.12691s0003, Araha.12776s0005, Araha.12792s0003, Araha.12795s0003, Araha.12817s0004, Araha.1295s0009, Araha.1295s0010, Araha.12964s0002, Araha.12966s0001, Araha.12985s0008, Araha.1298s0011, Araha.13031s0003, Araha.13048s0009, Araha.13184s0008, Araha.13228s0002,
Araha.13230s0004, Araha.1323s0014, Araha.1325s0007, Araha.13360s0010, Araha.13406s0001, Araha.13406s0002, Araha.13406s0006, Araha.13513s0002, Araha.13516s0018, Araha.13578s0002, Araha.13581s0001, Araha.1364s0001, Araha.13660s0008, Araha.13692s0024, Araha.13717s0001, Araha.13773s0003, Araha.13820s0004, Araha.13855s0001, Araha.13863s0004, Araha.13924s0004, Araha.13948s0001, Araha.13949s0008, Araha.14017s0001, Araha.14088s0004, Araha.1421s0006,
Araha.1421s0013, Araha.14240s0004, Araha.14319s0008, Araha.14319s0013, Araha.1433s0010, Araha.14384s0001, Araha.14454s0006, Araha.1448s0007, Araha.14524s0007, Araha.14524s0008, Araha.14613s0002, Araha.14758s0004, Araha.14813s0016, Araha.1484s0001, Araha.1484s0002, Araha.15123s0004, Araha.15175s0001, Araha.15429s0006, Araha.1545s0012, Araha.15521s0018, Araha.15540s0004, Araha.15627s0007, Araha.15627s0008, Araha.15705s0010, Araha.15719s0014,
Araha.1578s0016, Araha.1578s0023, Araha.1578s0024, Araha.1584s0003, Araha.15988s0001, Araha.15990s0001, Araha.16057s0002, Araha.16057s0003, Araha.1610s0011, Araha.1610s0027, Araha.16136s0002, Araha.1615s0002, Araha.16220s0001, Araha.16220s0005, Araha.16220s0006, Araha.16452s0004, Araha.1647s0003, Araha.1647s0004, Araha.1657s0005, Araha.1657s0006, Araha.16649s0003, Araha.16662s0001, Araha.16686s0001, Araha.16688s0005, Araha.16790s0001,
Araha.17078s0001, Araha.17146s0001, Araha.17241s0002, Araha.17356s0002, Araha.1742s0002, Araha.1744s0016, Araha.17452s0008, Araha.17461s0007, Araha.17470s0006, Araha.17508s0003, Araha.17616s0004, Araha.17634s0003, Araha.17727s0003, Araha.17851s0005, Araha.17932s0001, Araha.18075s0006, Araha.1819s0003, Araha.18229s0003, Araha.1827s0001, Araha.18331s0002, Araha.18332s0001, Araha.18459s0004, Araha.18528s0005, Araha.1853s0005, Araha.18637s0004,
Araha.18670s0004, Araha.18769s0004, Araha.18842s0002, Araha.1893s0002, Araha.19066s0001, Araha.19157s0011, Araha.19380s0002, Araha.19411s0002, Araha.19415s0004, Araha.19508s0001, Araha.19575s0001, Araha.19845s0008, Araha.19888s0003, Araha.2050s0007, Araha.20819s0001, Araha.20846s0002, Araha.20874s0002, Araha.20986s0003, Araha.21010s0004, Araha.21054s0001, Araha.2112s0001, Araha.21185s0006, Araha.2119s0006, Araha.2119s0014, Araha.21360s0003,
Araha.2143s0002, Araha.2152s0033, Araha.21593s0002, Araha.21615s0002, Araha.21654s0003, Araha.21679s0003, Araha.21704s0002, Araha.21738s0001, Araha.21846s0001, Araha.21886s0001, Araha.2210s0006, Araha.2214s0017, Araha.22315s0004, Araha.22350s0003, Araha.22514s0001, Araha.22620s0003, Araha.22681s0003, Araha.2292s0003, Araha.2296s0022, Araha.2321s0004, Araha.23593s0004, Araha.23593s0005, Araha.2370s0003, Araha.23851s0002, Araha.23995s0003,
Araha.24127s0008, Araha.24158s0007, Araha.24257s0007, Araha.2426s0002, Araha.24414s0002, Araha.24650s0004, Araha.24650s0006, Araha.2471s0018, Araha.24789s0009, Araha.2479s0001, Araha.24814s0002, Araha.2490s0012, Araha.2490s0017, Araha.25182s0008, Araha.25299s0013, Araha.25299s0015, Araha.25436s0003, Araha.25486s0003, Araha.2553s0003, Araha.25896s0001, Araha.2597s0009, Araha.2597s0020, Araha.2615s0003, Araha.2633s0002, Araha.2637s0007,
Araha.26563s0007, Araha.26578s0004, Araha.26860s0002, Araha.2687s0004, Araha.2687s0008, Araha.2687s0011, Araha.27014s0009, Araha.27096s0006, Araha.2754s0003, Araha.2754s0005, Araha.2759s0003, Araha.27603s0002, Araha.27649s0001, Araha.27704s0002, Araha.27748s0002, Araha.28137s0002, Araha.28137s0003, Araha.2817s0003, Araha.28322s0002, Araha.28487s0009, Araha.2866s0003, Araha.2867s0002, Araha.28706s0003, Araha.28977s0001, Araha.29128s0002,
Araha.29128s0004, Araha.29249s0001, Araha.2933s0007, Araha.29378s0001, Araha.29452s0001, Araha.29531s0006, Araha.29831s0002, Araha.29831s0005, Araha.30177s0014, Araha.30341s0001, Araha.3063s0002, Araha.30656s0002, Araha.30768s0002, Araha.3093s0011, Araha.3093s0012, Araha.3093s0019, Araha.3111s0001, Araha.3112s0004, Araha.31329s0004, Araha.31673s0011, Araha.3179s0006, Araha.31801s0002, Araha.3182s0008, Araha.3205s0025, Araha.3205s0028,
Araha.3212s0004, Araha.32690s0003, Araha.32690s0004, Araha.32726s0001, Araha.32752s0001, Araha.3284s0006, Araha.3287s0007, Araha.3305s0002, Araha.3362s0041, Araha.3362s0048, Araha.33737s0001, Araha.3415s0011, Araha.3424s0001, Araha.34438s0001, Araha.3450s0005, Araha.34789s0008, Araha.34831s0001, Araha.34958s0001, Araha.3495s0014, Araha.3538s0004, Araha.3539s0006, Araha.35400s0002, Araha.35400s0003, Araha.3578s0009, Araha.3626s0008,
Araha.3685s0005, Araha.3696s0021, Araha.3696s0023, Araha.37020s0001, Araha.3702s0015, Araha.37885s0003, Araha.38020s0001, Araha.3802s0009, Araha.38133s0001, Araha.38138s0002, Araha.38268s0001, Araha.3837s0003, Araha.38516s0001, Araha.3878s0001, Araha.38956s0001, Araha.39200s0004, Araha.39826s0001, Araha.4014s0002, Araha.4014s0003, Araha.4056s0025, Araha.41332s0002, Araha.41366s0001, Araha.41812s0004, Araha.41812s0005, Araha.4197s0022,
Araha.42008s0001, Araha.4249s0014, Araha.4280s0008, Araha.43167s0001, Araha.43838s0002, Araha.44066s0001, Araha.4425s0017, Araha.4507s0009, Araha.4507s0010, Araha.4531s0004, Araha.4536s0005, Araha.4538s0032, Araha.45701s0001, Araha.45809s0002, Araha.46620s0001, Araha.4685s0005, Araha.4706s0018, Araha.47291s0001, Araha.47992s0001, Araha.4827s0001, Araha.49363s0002, Araha.4940s0010, Araha.4940s0011, Araha.4956s0005, Araha.49666s0003,
Araha.4996s0008, Araha.5004s0001, Araha.5004s0015, Araha.5008s0004, Araha.5052s0017, Araha.5054s0001, Araha.50753s0005, Araha.5092s0006, Araha.5099s0004, Araha.5106s0005, Araha.51737s0001, Araha.5185s0003, Araha.52333s0001, Araha.5318s0003, Araha.5318s0004, Araha.53598s0002, Araha.5366s0008, Araha.5397s0002, Araha.54171s0002, Araha.5423s0001, Araha.5510s0003, Araha.55677s0001, Araha.5579s0002, Araha.5635s0017, Araha.5636s0004,
Araha.56555s0001, Araha.57029s0002, Araha.57029s0003, Araha.5714s0003, Araha.5714s0004, Araha.58172s0007, Araha.5839s0002, Araha.5864s0002, Araha.59386s0001, Araha.59386s0002, Araha.5952s0002, Araha.60019s0001, Araha.6040s0002, Araha.6074s0005, Araha.6102s0002, Araha.61158s0005, Araha.6120s0001, Araha.6120s0002, Araha.6174s0002, Araha.6174s0022, Araha.6196s0003, Araha.6236s0016, Araha.6308s0004, Araha.6332s0001, Araha.6332s0003,
Araha.6365s0016, Araha.63773s0001, Araha.6396s0016, Araha.6424s0006, Araha.65164s0001, Araha.65387s0006, Araha.6542s0003, Araha.66166s0001, Araha.6618s0002, Araha.6716s0001, Araha.67487s0001, Araha.6751s0001, Araha.6817s0010, Araha.6824s0008, Araha.68467s0001, Araha.6900s0001, Araha.7100s0007, Araha.7100s0012, Araha.7189s0004, Araha.7206s0005, Araha.7369s0001, Araha.7369s0011, Araha.7395s0008, Araha.7402s0005, Araha.7406s0023,
Araha.7538s0006, Araha.7640s0008, Araha.7640s0009, Araha.7720s0001, Araha.7767s0015, Araha.7878s0001, Araha.7904s0002, Araha.7904s0010, Araha.7928s0004, Araha.7942s0004, Araha.7961s0007, Araha.8073s0001, Araha.8175s0009, Araha.8200s0003, Araha.8237s0001, Araha.8306s0009, Araha.8312s0005, Araha.8335s0005, Araha.8335s0014, Araha.8335s0015, Araha.8490s0016, Araha.8490s0020, Araha.8625s0003, Araha.8678s0011, Araha.8755s0006,
Araha.8800s0003, Araha.8832s0002, Araha.8868s0002, Araha.8967s0002, Araha.9031s0002, Araha.9057s0005, Araha.9059s0005, Araha.9097s0004, Araha.9128s0004, Araha.9274s0007, Araha.9365s0002, Araha.9394s0004, Araha.9429s0003, Araha.9474s0007, Araha.9507s0009, Araha.9507s0010, Araha.9513s0003, Araha.9536s0008, Araha.9569s0001, Araha.9614s0010, Araha.9743s0003, Araha.9925s0010, Araha.9941s0011, Araha.9992s0006

Regulon: Araha.14402s0004 targets
